Pathway: Folate biosynthesis - Deinococcus actinosclerus
KEGG pathway dab00790
Organism: Deinococcus actinosclerus (Prokaryotes > Bacteria > Deinococcota > Deinococcus)
The steps and any description are KEGG's general ones. This genome's genes are matched to them by orthology.
Class: Metabolism > Metabolism of cofactors and vitamins

## PreQ1 biosynthesis, GTP => 7-Aminomethyl-7-deazaguanine (module M00988, complete in this genome)
Step 1: GTP => Formamidopyrimidine nucleoside triphosphate. GTP + H2O <=> Formamidopyrimidine nucleoside triphosphate (R00428, EC 3.5.4.16). Catalysed by GTP cyclohydrolase IA: AUC44_12195.
Step 2: Formamidopyrimidine nucleoside triphosphate => 2,5-Diaminopyrimidine nucleoside triphosphate. Formamidopyrimidine nucleoside triphosphate + H2O <=> 2,5-Diaminopyrimidine nucleoside triphosphate + Formate (R05046, EC 3.5.4.16). Catalysed by GTP cyclohydrolase IA: AUC44_12195.
Step 3: 2,5-Diaminopyrimidine nucleoside triphosphate <=> 2,5-Diamino-6-(5'-triphosphoryl-3',4'-trihydroxy-2'-oxopentyl)-amino-4-oxopyrimidine (R05048, EC 3.5.4.16). Catalysed by GTP cyclohydrolase IA: AUC44_12195.
Step 4: 2,5-Diamino-6-(5'-triphosphoryl-3',4'-trihydroxy-2'-oxopentyl)-amino-4-oxopyrimidine => 7,8-Dihydroneopterin 3'-triphosphate. 7,8-Dihydroneopterin 3'-triphosphate + H2O <=> 2,5-Diamino-6-(5'-triphosphoryl-3',4'-trihydroxy-2'-oxopentyl)-amino-4-oxopyrimidine (R04639, EC 3.5.4.16). Catalysed by GTP cyclohydrolase IA: AUC44_12195.
Step 5: 7,8-Dihydroneopterin 3'-triphosphate => 6-Carboxy-5,6,7,8-tetrahydropterin. 7,8-Dihydroneopterin 3'-triphosphate + H2O <=> 6-Carboxy-5,6,7,8-tetrahydropterin + Acetaldehyde + Triphosphate (R09959, EC 4.1.2.50). Catalysed by 6-pyruvoyltetrahydropterin/6-carboxytetrahydropterin synthase: AUC44_15615.
Step 6: 6-Carboxy-5,6,7,8-tetrahydropterin => 7-Carboxy-7-carbaguanine. 6-Carboxy-5,6,7,8-tetrahydropterin <=> 7-Carboxy-7-carbaguanine + Ammonia (R10002, EC 4.3.99.3). Catalysed by 7-carboxy-7-deazaguanine synthase: AUC44_15620.
Step 7: 7-Carboxy-7-carbaguanine => 7-Cyano-7-carbaguanine. 2 ATP + Ammonia + 7-Carboxy-7-carbaguanine <=> 2 AMP + 2 Diphosphate + 7-Cyano-7-carbaguanine (R09978, EC 6.3.4.20). Catalysed by 7-cyano-7-deazaguanine synthase: AUC44_15625.
Step 8: 7-Cyano-7-carbaguanine => 7-Aminomethyl-7-carbaguanine. 7-Aminomethyl-7-carbaguanine + 2 NADP+ <=> 7-Cyano-7-carbaguanine + 2 NADPH + 2 H+ (R07605, EC 1.7.1.13). Catalysed by 7-cyano-7-deazaguanine reductase: AUC44_15610.

## Molybdenum cofactor biosynthesis, GTP => molybdenum cofactor (module M00880, complete in this genome)
Step 1: GTP => (8S)-3',8-Cyclo-7,8-dihydroguanosine 5'-triphosphate. GTP + S-Adenosyl-L-methionine + Reduced acceptor <=> (8S)-3',8-Cyclo-7,8-dihydroguanosine 5'-triphosphate + 5'-Deoxyadenosine + L-Methionine + Acceptor (R09394, EC 4.1.99.22). Catalysed by GTP 3',8-cyclase: AUC44_13280.
Step 2: (8S)-3',8-Cyclo-7,8-dihydroguanosine 5'-triphosphate => Precursor Z. (8S)-3',8-Cyclo-7,8-dihydroguanosine 5'-triphosphate + H2O <=> Precursor Z + Diphosphate (R11372, EC 4.6.1.17). Catalysed by cyclic pyranopterin monophosphate synthase: AUC44_15030.
Step 3: Precursor Z => Molybdopterin. Precursor Z + 2 Thiocarboxy-[sulfur-carrier protein] <=> Molybdopterin + 2 Sulfur-carrier protein (R09395, EC 2.8.1.12). Catalysed by MoaE-MoaD fusion protein: AUC44_01915.
Step 4: Molybdopterin => Adenylated molybdopterin. ATP + Molybdopterin <=> Diphosphate + Adenylated molybdopterin (R09726, EC 2.7.7.75). Catalysed by molybdopterin adenylyltransferase: AUC44_09415.
Step 5: Adenylated molybdopterin => Molybdoenzyme molybdenum cofactor. Adenylated molybdopterin + Molybdate <=> Molybdoenzyme molybdenum cofactor + AMP + H2O (R09735, EC 2.10.1.1). Catalysed by molybdopterin molybdotransferase: AUC44_11295.

## Tetrahydrofolate biosynthesis, GTP => THF (module M00126, partly present)
Step 1: GTP => Formamidopyrimidine nucleoside triphosphate. Reaction R00428 (AUC44_12195), as in step 1 of module M00988.
Step 2: Formamidopyrimidine nucleoside triphosphate => 2,5-Diaminopyrimidine nucleoside triphosphate. Reaction R05046 (AUC44_12195), as in step 2 of module M00988.
Step 3: 2,5-Diaminopyrimidine nucleoside triphosphate => 2,5-Diamino-6-(5'-triphosphoryl-3',4'-trihydroxy-2'-oxopentyl)-amino-4-oxopyrimidine. Reaction R05048 (AUC44_12195), as in step 3 of module M00988.
Step 4: 2,5-Diamino-6-(5'-triphosphoryl-3',4'-trihydroxy-2'-oxopentyl)-amino-4-oxopyrimidine => 7,8-Dihydroneopterin 3'-triphosphate. Reaction R04639 (AUC44_12195), as in step 4 of module M00988.
Step 5: 7,8-Dihydroneopterin 3'-triphosphate => Dihydroneopterin phosphate. Reaction R04638. No gene is listed for this step.
Step 6: Dihydroneopterin phosphate => 7,8-Dihydroneopterin. Reaction R04621. No gene is listed for this step.
Step 7: 7,8-Dihydroneopterin => 6-(Hydroxymethyl)-7,8-dihydropterin. 7,8-Dihydroneopterin <=> Glycolaldehyde + 6-(Hydroxymethyl)-7,8-dihydropterin (R03504, EC 4.1.2.25). Catalysed by 7,8-dihydroneopterin aldolase/epimerase/oxygenase: AUC44_02665.
Step 8: 6-(Hydroxymethyl)-7,8-dihydropterin => 6-Hydroxymethyl-7,8-dihydropterin diphosphate. ATP + 6-(Hydroxymethyl)-7,8-dihydropterin <=> AMP + 6-Hydroxymethyl-7,8-dihydropterin diphosphate (R03503, EC 2.7.6.3). Catalysed by 2-amino-4-hydroxy-6-hydroxymethyldihydropteridine diphosphokinase: AUC44_02670.
Step 9: From the product of step 7: 6-(Hydroxymethyl)-7,8-dihydropterin => Dihydropteroate. 6-(Hydroxymethyl)-7,8-dihydropterin + 4-Aminobenzoate <=> Dihydropteroate + H2O (R03066, EC 2.5.1.15). Catalysed by dihydropteroate synthase: AUC44_02660.
Step 10: From the product of step 8: 6-Hydroxymethyl-7,8-dihydropterin diphosphate => Dihydropteroate. 6-Hydroxymethyl-7,8-dihydropterin diphosphate + 4-Aminobenzoate <=> Diphosphate + Dihydropteroate (R03067, EC 2.5.1.15). Catalysed by dihydropteroate synthase: AUC44_02660.
Step 11: Dihydropteroate => Dihydrofolate. ATP + Dihydropteroate + L-Glutamate <=> ADP + Orthophosphate + Dihydrofolate (R02237, EC 6.3.2.12, 6.3.2.17). Catalysed by dihydrofolate synthase / folylpolyglutamate synthase: AUC44_15055.
Step 12: Dihydrofolate <=> Tetrahydrofolate. Tetrahydrofolate + NAD+ <=> Dihydrofolate + NADH + H+ (R00936, EC 1.5.1.3). Catalysed by dihydrofolate reductase: AUC44_15925. Alternatively: Tetrahydrofolate + NADP+ <=> Dihydrofolate + NADPH + H+ (R00939, EC 1.5.1.3). Catalysed by dihydrofolate reductase: AUC44_15925.

## Further reactions
  GTP => 2,5-Diamino-6-(5-phospho-D-ribosylamino)pyrimidin-4(3H)-one. GTP + 4 H2O <=> Formate + 2,5-Diamino-6-(5-phospho-D-ribosylamino)pyrimidin-4(3H)-one + 2 Orthophosphate (R00425, EC 3.5.4.25). Catalysed by 3,4-dihydroxy 2-butanone 4-phosphate synthase / GTP cyclohydrolase II: AUC44_14095.
  7,8-Dihydroneopterin 3'-triphosphate => 6-Pyruvoyltetrahydropterin. 7,8-Dihydroneopterin 3'-triphosphate <=> 6-Pyruvoyltetrahydropterin + Triphosphate (R04286, EC 4.2.3.12). Catalysed by 6-pyruvoyltetrahydropterin/6-carboxytetrahydropterin synthase: AUC44_15615.
  7,8-Dihydroneopterin => 7,8-Dihydroxanthopterin. 7,8-Dihydroneopterin + Oxygen <=> 7,8-Dihydroxanthopterin + Formate + Glycolaldehyde (R11037, EC 1.13.11.81). Catalysed by 7,8-dihydroneopterin aldolase/epimerase/oxygenase: AUC44_02665.
  7,8-Dihydroneopterin <=> 7,8-Dihydromonapterin (R11073, EC 5.1.99.8). Catalysed by 7,8-dihydroneopterin aldolase/epimerase/oxygenase: AUC44_02665.
  Dihydrofolate <=> Folate. Dihydrofolate + NAD+ <=> Folate + NADH + H+ (R02235, EC 1.5.1.3). Catalysed by dihydrofolate reductase: AUC44_15925.
  Folate => Tetrahydrofolate. Tetrahydrofolate + 2 NAD+ <=> Folate + 2 NADH + 2 H+ (R00937, EC 1.5.1.3). Catalysed by dihydrofolate reductase: AUC44_15925.
  Tetrahydrofolate <=> THF-L-glutamate. ATP + Tetrahydrofolate + L-Glutamate <=> ADP + Orthophosphate + THF-L-glutamate (R00942, EC 6.3.2.17). Catalysed by dihydrofolate synthase / folylpolyglutamate synthase: AUC44_15055.
  Folate => Tetrahydrofolate. Tetrahydrofolate + 2 NADP+ <=> Folate + 2 NADPH + 2 H+ (R00940, EC 1.5.1.3). Catalysed by dihydrofolate reductase: AUC44_15925.
  Dihydrofolate <=> Folate. Dihydrofolate + NADP+ <=> Folate + NADPH + H+ (R02236, EC 1.5.1.3). Catalysed by dihydrofolate reductase: AUC44_15925.
  4a-Hydroxytetrahydrobiopterin => Dihydrobiopterin. 4a-Hydroxytetrahydrobiopterin <=> Dihydrobiopterin + H2O (R04734, EC 4.2.1.96). Catalysed by 4a-hydroxytetrahydrobiopterin dehydratase: AUC44_05450.
  7,8-Dihydrobiopterin => Tetrahydrobiopterin. Tetrahydrobiopterin + NADP+ <=> 7,8-Dihydrobiopterin + NADPH + H+ (R11765, EC 1.5.1.3). Catalysed by dihydrofolate reductase: AUC44_15925.
  Molybdoenzyme molybdenum cofactor => Guanylyl molybdenum cofactor. Molybdoenzyme molybdenum cofactor + GTP <=> Guanylyl molybdenum cofactor + Diphosphate (R11581, EC 2.7.7.77). Catalysed by molybdenum cofactor guanylyltransferase: AUC44_14270.
  Molybdoenzyme molybdenum cofactor => Cytidylyl molybdenum cofactor. Molybdoenzyme molybdenum cofactor + CTP <=> Cytidylyl molybdenum cofactor + Diphosphate (R11582, EC 2.7.7.76). Catalysed by molybdenum cofactor cytidylyltransferase: AUC44_02395.
  4-Amino-4-deoxychorismate => 4-Aminobenzoate. 4-Amino-4-deoxychorismate <=> 4-Aminobenzoate + Pyruvate (R05553, EC 4.1.3.38). Catalysed by 4-amino-4-deoxychorismate lyase: AUC44_13855.
  THF-polyglutamate <=> THF-polyglutamate. ATP + THF-polyglutamate(n) + L-Glutamate <=> ADP + Orthophosphate + THF-polyglutamate(n+1) (R04241, EC 6.3.2.17). Catalysed by dihydrofolate synthase / folylpolyglutamate synthase: AUC44_15055.

## Modules complete in this genome
  Molybdenum cofactor biosynthesis, GTP => molybdenum cofactor (M00880)
  PreQ1 biosynthesis, GTP => 7-Aminomethyl-7-deazaguanine (M00988)
